1-deoxy-D-xylulose 5-phosphate biosynthesis in Basilea psittacipulmonis DSM 24701

Class: Metabolic intermediate biosynthesis. Proteins placed by automatic annotation (unreviewed entries).

Sub-pathway: 1-deoxy-D-xylulose 5-phosphate from D-glyceraldehyde 3-phosphate and pyruvate
Step 1 of 1: 1-deoxy-D-xylulose-5-phosphate synthase (EC 2.2.1.7). Genes: dxs (IX83_03710, A0A077DD46)
  D-glyceraldehyde 3-phosphate + pyruvate + H(+) = 1-deoxy-D-xylulose 5-phosphate + CO2 [RHEA:12605]
